# Protein modification > phosphorylation > TKL protein kinase superfamily > RLCK-VII receptor-like protein kinase families > receptor-like protein kinase (RLCK-VIIa)

Organism: Glycine max
Source: MapMan bin assignment (MapMan store resource 533)

Genes assigned to this bin (94):
LOC100812366, LOC100781858, LOC100810856, LOC100805675, LOC100793817, LOC100785385, LOC100788856, LOC100777578, LOC100804000, LOC100812725, LOC100809679, LOC100788896, LOC100814241, LOC100813130, LOC100797003, LOC100793549, LOC100305401, LOC100798404, LOC100794193, LOC100790026, LOC100802866, LOC100797557, LOC100786966, LOC100305406, LOC100809298,
LOC100783759, LOC100775722, LOC100800735, LOC100795058, LOC100305393, LOC100305390, LOC100305397, LOC100786405, LOC100798806, LOC100784079, LOC100796595, LOC100813060, LOC100802537, LOC100499648, LOC100305422, LOC100805544, LOC100794680, LOC100794722, LOC102664409, LOC100305425, LOC100820300, LOC100305426, LOC100799411, LOC100818744, LOC100790828,
LOC100777987, LOC100305417, LOC100798032, LOC100791844, LOC100802636, LOC100787151, LOC102662348, LOC100800465, LOC100810614, LOC100790454, LOC100305440, LOC100819547, LOC100790474, LOC100775335, LOC100790911, LOC100807682, LOC100782248, LOC100809778, LOC100814575, LOC100305361, LOC100804526, LOC100800654, LOC100783535, LOC100819620, glyma.02g019500,
LOC100776041, LOC100807510, LOC100796854, glyma.04g017000, LOC100785631, LOC100787127, LOC100305438, LOC100499647, LOC100804970, LOC100305441, LOC100811821, LOC100811825, LOC102668266, LOC100784625, LOC100778116, LOC100818024, LOC100808795, LOC100305403, LOC100805771

Identifier: 18.4.1.37.1
Parent bin: Protein modification > phosphorylation > TKL protein kinase superfamily > RLCK-VII receptor-like protein kinase families
